Organism: Streptomyces paludis. Proteins placed by automatic annotation (unreviewed entries).

Sub-pathway: 5-phospho-alpha-D-ribose 1-diphosphate from D-ribose 5-phosphate (route I)
Step 1 of 1: ribose-phosphate diphosphokinase (EC 2.7.6.1). Genes: prs (DVK44_20880, A0A345HSM2)
  D-ribose 5-phosphate + ATP = 5-phospho-alpha-D-ribose 1-diphosphate + AMP + H(+) [RHEA:15609]

Pathway: 5-phospho-alpha-D-ribose 1-diphosphate biosynthesis (metabolic intermediate biosynthesis) in Streptomyces paludis.
